TRNA-queuosine biosynthesis in Microbulbifer yueqingensis

Class: tRNA modification. Proteins placed by automatic annotation (unreviewed entries).

Member: preQ1 synthase (EC 1.7.1.13). Genes: queF (SAMN05216212_2113, A0A1G9AQB4)
  7-aminomethyl-7-carbaguanine + 2 NADP(+) = 7-cyano-7-carbaguanine + 2 NADPH + 3 H(+) [RHEA:13409]
Member: tRNA-guanosine(34) preQ1 transglycosylase (EC 2.4.2.29). Genes: tgt (SAMN05216212_0863, A0A1G8WUG2)
  7-aminomethyl-7-carbaguanine + guanosine(34) in tRNA = 7-aminomethyl-7-carbaguanosine(34) in tRNA + guanine [RHEA:24104]
Member: S-adenosylmethionine:tRNA ribosyltransferase-isomerase (EC 2.4.99.17). Genes: queA (SAMN05216212_0864, A0A1G8WVH6)
  7-aminomethyl-7-carbaguanosine(34) in tRNA + S-adenosyl-L-methionine = epoxyqueuosine(34) in tRNA + adenine + L-methionine + 2 H(+) [RHEA:32155]
Member: epoxyqueuosine reductase (EC 1.17.99.6). Genes: queG (SAMN05216212_2680, A0A1G9CZ91)
  epoxyqueuosine(34) in tRNA + AH2 = queuosine(34) in tRNA + A + H2O [RHEA:32159]
